Tetrahydrofolate interconversion in Anaerosolibacter carboniphilus

Class: One-carbon metabolism. Proteins placed by automatic annotation (unreviewed entries).

Member: glycine hydroxymethyltransferase (EC 2.1.2.1). Genes: glyA (HNQ80_000909, A0A841KLY2)
  (6R)-5,10-methylene-5,6,7,8-tetrahydrofolate + glycine + H2O = (6S)-5,6,7,8-tetrahydrofolate + L-serine [RHEA:15481]
Member: methylenetetrahydrofolate reductase (NADH) (EC 1.5.1.54); methylenetetrahydrofolate reductase [NAD(P)H] (EC 1.5.1.20). Genes: HNQ80_003036 (A0A841KU25), HNQ80_003442 (A0A841KVA1)
  (6S)-5-methyl-5,6,7,8-tetrahydrofolate + NAD(+) = (6R)-5,10-methylene-5,6,7,8-tetrahydrofolate + NADH + H(+) [RHEA:19821]
Member: formate--tetrahydrofolate ligase (EC 6.3.4.3). Genes: fhs (HNQ80_003681, A0A841KZ12), fhs (HNQ80_003439, A0A841KZC0)
  (6S)-5,6,7,8-tetrahydrofolate + formate + ATP = (6R)-10-formyltetrahydrofolate + ADP + phosphate [RHEA:20221]
Member: methylenetetrahydrofolate dehydrogenase (NADP(+)) (EC 1.5.1.5); methenyltetrahydrofolate cyclohydrolase (EC 3.5.4.9). Genes: folD (HNQ80_002734, A0A841KXA1)
  (6R)-5,10-methylene-5,6,7,8-tetrahydrofolate + NADP(+) = (6R)-5,10-methenyltetrahydrofolate + NADPH [RHEA:22812]
  (6R)-5,10-methenyltetrahydrofolate + H2O = (6R)-10-formyltetrahydrofolate + H(+) [RHEA:23700]
Member: methenyltetrahydrofolate cyclohydrolase (EC 3.5.4.9); methylenetetrahydrofolate dehydrogenase (NADP(+)) (EC 1.5.1.5). Genes: folD (HNQ80_003440, A0A841KV73)
  (6R)-5,10-methenyltetrahydrofolate + H2O = (6R)-10-formyltetrahydrofolate + H(+) [RHEA:23700]
  (6R)-5,10-methylene-5,6,7,8-tetrahydrofolate + NADP(+) = (6R)-5,10-methenyltetrahydrofolate + NADPH [RHEA:22812]
